Organism: Tripterygium wilfordii
Source: MapMan bin assignment (PLAZA 5.0)

Ubiquitination complex adapter component DDB1 (1):
TWI73G0261

Component DDB2 (1):
TWI75G0327

MapMan bin: DNA damage response > nucleotide excision repair (NER) > global genome nucleotide excision repair (GG-NER) > UV-damaged DNA-binding protein (UV-DDB) heterodimer
Identifier: 14.6.1.3
Parent bin: DNA damage response > nucleotide excision repair (NER) > global genome nucleotide excision repair (GG-NER)
Child terms with annotated genes: DNA damage response > nucleotide excision repair (NER) > global genome nucleotide excision repair (GG-NER) > UV-damaged DNA-binding protein (UV-DDB) heterodimer > ubiquitination complex adapter component DDB1 (1); DNA damage response > nucleotide excision repair (NER) > global genome nucleotide excision repair (GG-NER) > UV-damaged DNA-binding protein (UV-DDB) heterodimer > component DDB2 (1)
